Pyrimidine catabolism in Skermanella stibiiresistens SB22
Subsystem of EMBL GEMs Skermanella stibiiresistens SB22, a genome-scale metabolic model of Skermanella stibiiresistens SB22. It holds 3 reactions and 2 genes.
The model file names no subsystems; reactions are grouped by the subsystem or pathway that their identifiers have in BiGG, VMH, KEGG or MetaCyc, so a group may be only a fragment of its pathway.

reaction | equation | compartment | EC | gene rule | PMID
Dihydropyrimidinase (5,6-dihydrouracil) | 5,6-dihydrouracil + H2O => H+ + N-Carbamoyl-beta-alanine | cytosol | 3.5.2.2 | - | -
B-ureidopropionase | 2 H+ + H2O + N-Carbamoyl-beta-alanine => Beta-Alanine + CO2 + Ammonium | cytosol | 3.5.1.6 | WP_037449275.1 | -
Dihydrouracil dehydrogenase (NADP) | 5,6-dihydrouracil + Nicotinamide adenine dinucleotide phosphate <=> H+ + Nicotinamide adenine dinucleotide phosphate - reduced + Uracil | cytosol | 1.3.1.2 | WP_037455991.1 | -

Genes: WP_037455991.1, WP_037449275.1